Heme biosynthesis in Bacteriovorax stolpii DSM 12778

Genome GCF_002872415.1 (Bdellovibrionota); 11 of 14 orthologous groups present.

- GlnS, Glutamyl-tRNA synthetase (COG0008; EC 6.1.1.17): C0V70_RS05680 (WP_102242906.1, 478 aa)
  tRNA(Glu) + L-glutamate + ATP = L-glutamyl-tRNA(Glu) + AMP + diphosphate
- HemA, Glutamyl-tRNA reductase (COG0373; EC 1.2.1.70): C0V70_RS11190 (WP_102243946.1, 318 aa)
  (S)-4-amino-5-oxopentanoate + tRNA(Glu) + NADP(+) = L-glutamyl-tRNA(Glu) + NADPH + H(+)
- HemL, Glutamate-1-semialdehyde aminotransferase (COG0001; EC 5.4.3.8): C0V70_RS01645 (WP_102242122.1, 442 aa), C0V70_RS11200 (WP_102243948.1, 425 aa), C0V70_RS13895 (WP_102244465.1, 2225 aa)
  (S)-4-amino-5-oxopentanoate = 5-aminolevulinate
- HemB, Delta-aminolevulinic acid dehydratase (porphobilinogen synthase) (COG0113; EC 4.2.1.24): C0V70_RS09120 (WP_102243552.1, 327 aa)
  2 5-aminolevulinate = porphobilinogen + 2 H2O + H(+)
- HemC, Porphobilinogen deaminase (COG0181; EC 2.5.1.61): C0V70_RS11195 (WP_158649653.1, 509 aa)
  4 porphobilinogen + H2O = hydroxymethylbilane + 4 NH4(+)
- HemE, Uroporphyrinogen-III decarboxylase (COG0407; EC 4.1.1.37): C0V70_RS11215 (WP_102243951.1, 345 aa)
  uroporphyrinogen III + 4 H(+) = coproporphyrinogen III + 4 CO2
- HemF, Coproporphyrinogen III oxidase, oxygen-dependent (COG0408; EC 1.3.3.3): C0V70_RS07425 (WP_185903005.1, 299 aa)
  coproporphyrinogen III + O2 + 2 H(+) = protoporphyrinogen IX + 2 CO2 + 2 H2O
- HemN, Coproporphyrinogen III oxidase, SAM-dependent (COG0635; EC 1.3.98.3): C0V70_RS06390 (WP_102243038.1, 446 aa), C0V70_RS17710 (WP_102245197.1, 371 aa)
  coproporphyrinogen III + 2 S-adenosyl-L-methionine = protoporphyrinogen IX + 2 5'-deoxyadenosine + 2 L-methionine + 2 CO2
- HemY, Protoporphyrinogen IX oxidase (COG1232; EC 1.3.3.4): C0V70_RS02005 (WP_102242193.1, 543 aa), C0V70_RS02065 (WP_102242204.1, 560 aa), C0V70_RS17610 (WP_102245177.1, 471 aa)
  protoporphyrinogen IX + 3 O2 = protoporphyrin IX + 3 H2O2
- HemJ, Protoporphyrinogen oxidase HemJ (COG1981; EC 1.3.99.-): C0V70_RS15910 (WP_102244854.1, 182 aa)
- HemH, Protoheme ferro-lyase (ferrochelatase) (COG0276; EC 4.99.1.1): C0V70_RS10985 (WP_102243907.1, 805 aa)
Not found in this genome: HemD (COG1587), FldA (COG0716), CysG2 (COG1648)
